LPS core biosynthesis in Entomobacter blattae

Class: Bacterial outer membrane biogenesis. Proteins placed by automatic annotation (unreviewed entries).

Member: D-glycero-beta-D-manno-heptose-7-phosphate kinase (EC 2.7.1.167); D-glycero-beta-D-manno-heptose 1-phosphate adenylyltransferase (EC 2.7.7.70). Genes: hldE (JGUZn3_05620, A0A7H1NPU8)
  D-glycero-beta-D-manno-heptose 7-phosphate + ATP = D-glycero-beta-D-manno-heptose 1,7-bisphosphate + ADP + H(+) [RHEA:27473]
  D-glycero-beta-D-manno-heptose 1-phosphate + ATP + H(+) = ADP-D-glycero-beta-D-manno-heptose + diphosphate [RHEA:27465]
Member: lipid IVA 3-deoxy-D-manno-octulosonic acid transferase (EC 2.4.99.12). Genes: waaA (JGUZn3_08070, A0A7H1NQI0)
  lipid IVA (E. coli) + CMP-3-deoxy-beta-D-manno-octulosonate = alpha-Kdo-(2->6)-lipid IVA (E. coli) + CMP + H(+) [RHEA:28066]
